# DNA damage response > base excision repair (BER) > uracil repair DNA glycosylase (UNG)

Organism: Anthoceros agrestis
Source: MapMan bin assignment (PLAZA 5.0)

Genes assigned to this bin (1):
- AagrBONN_evm.TU.Sc2ySwM_344.3482

Identifier: 14.5.9
Parent bin: DNA damage response > base excision repair (BER)
